A KEGG organism pathway
Organism: Thermococcus thioreducens (Prokaryotes > Archaea > Methanobacteriota > Thermococcus)
Derived from the reference map by orthology, which does not show that the pathway is active here.
Only part of this genome's gene assignments is listed here.

Reaction sequence 1 (genes listed for only part of it)
1) Glycine + NAD+ => ADP-5-ethyl-4-methylthiazole-2-carboxylate. NAD+ + Glycine + Hydrogen sulfide <=> Nicotinamide + ADP-5-ethyl-4-methylthiazole-2-carboxylate + 3 H2O (R12026, EC 2.4.2.59). Catalysed by sulfide-dependent adenosine diphosphate thiazole synthase: A3L14_05500.
2) ADP-5-ethyl-4-methylthiazole-2-carboxylate => 2-(2-Carboxy-4-methylthiazol-5-yl)ethyl phosphate. Reaction R10711.
3) New starting compound: Aminoimidazole ribotide => 4-Amino-2-methyl-5-(phosphooxymethyl)pyrimidine. Aminoimidazole ribotide + S-Adenosyl-L-methionine <=> 4-Amino-2-methyl-5-(phosphooxymethyl)pyrimidine + 5'-Deoxyadenosine + L-Methionine + Formate + CO (R03472, EC 4.1.99.17). Catalysed by phosphomethylpyrimidine synthase: A3L14_05510.
4) 4-Amino-2-methyl-5-(phosphooxymethyl)pyrimidine => 4-Amino-5-hydroxymethyl-2-methylpyrimidine diphosphate. ATP + 4-Amino-2-methyl-5-(phosphooxymethyl)pyrimidine <=> ADP + 4-Amino-5-hydroxymethyl-2-methylpyrimidine diphosphate (R04509, EC 2.7.4.7). Catalysed by hydroxymethylpyrimidine kinase / phosphomethylpyrimidine kinase / thiamine-phosphate diphosphorylase: A3L14_05485.
5) 4-Amino-5-hydroxymethyl-2-methylpyrimidine diphosphate + 2-(2-Carboxy-4-methylthiazol-5-yl)ethyl phosphate => Thiamin monophosphate. 4-Amino-5-hydroxymethyl-2-methylpyrimidine diphosphate + 2-(2-Carboxy-4-methylthiazol-5-yl)ethyl phosphate <=> Thiamin monophosphate + Diphosphate + CO2 (R10712, EC 2.5.1.3). Catalysed by thiamine-phosphate pyrophosphorylase: A3L14_05490; hydroxymethylpyrimidine kinase / phosphomethylpyrimidine kinase / thiamine-phosphate diphosphorylase: A3L14_05485.
6) Thiamin monophosphate => Thiamin diphosphate. ATP + Thiamin monophosphate <=> ADP + Thiamin diphosphate (R00617, EC 2.7.4.16). Catalysed by thiamine-monophosphate kinase: A3L14_04350.

Reaction sequence 2
1) 5-(2-Hydroxyethyl)-4-methylthiazole => 4-Methyl-5-(2-phosphooxyethyl)thiazole. ATP + 5-(2-Hydroxyethyl)-4-methylthiazole <=> ADP + 4-Methyl-5-(2-phosphooxyethyl)thiazole (R04448, EC 2.7.1.50). Catalysed by hydroxyethylthiazole kinase: A3L14_05495.
2) New starting compound: 4-Amino-5-hydroxymethyl-2-methylpyrimidine => 4-Amino-2-methyl-5-(phosphooxymethyl)pyrimidine. ATP + 4-Amino-5-hydroxymethyl-2-methylpyrimidine <=> ADP + 4-Amino-2-methyl-5-(phosphooxymethyl)pyrimidine (R03471, EC 2.7.1.49). Catalysed by hydroxymethylpyrimidine kinase / phosphomethylpyrimidine kinase / thiamine-phosphate diphosphorylase: A3L14_05485.
3) 4-Amino-2-methyl-5-(phosphooxymethyl)pyrimidine => 4-Amino-5-hydroxymethyl-2-methylpyrimidine diphosphate. Reaction R04509 (A3L14_05485), as in step 4 of reaction sequence 1.
4) 4-Amino-5-hydroxymethyl-2-methylpyrimidine diphosphate + 4-Methyl-5-(2-phosphooxyethyl)thiazole => Thiamin monophosphate. 4-Amino-5-hydroxymethyl-2-methylpyrimidine diphosphate + 4-Methyl-5-(2-phosphooxyethyl)thiazole <=> Diphosphate + Thiamin monophosphate (R03223, EC 2.5.1.3). Catalysed by thiamine-phosphate pyrophosphorylase: A3L14_05490; hydroxymethylpyrimidine kinase / phosphomethylpyrimidine kinase / thiamine-phosphate diphosphorylase: A3L14_05485.

Further reactions
Adenylyl-[sulfur-carrier protein] => Thiocarboxy-[sulfur-carrier protein]. [Enzyme]-S-sulfanylcysteine + Adenylyl-[sulfur-carrier protein] + Reduced acceptor <=> AMP + Thiocarboxy-[sulfur-carrier protein] + [Enzyme]-cysteine + Acceptor (R07461, EC 2.8.1.4). Catalysed by tRNA uracil 4-sulfurtransferase: A3L14_07220, A3L14_08205, A3L14_08215.
Thiamin monophosphate => Thiamine. Thiamin monophosphate + H2O <=> Thiamine + Orthophosphate (R02135, EC 3.1.3.1). Catalysed by alkaline phosphatase: A3L14_01260.
Thiamin diphosphate => Thiamin monophosphate. Thiamin diphosphate + H2O <=> Thiamin monophosphate + Orthophosphate (R00615, EC 3.6.1.15). Catalysed by nucleoside-triphosphatase: A3L14_07670.
Thiamin diphosphate => Thiamin triphosphate. Thiamin diphosphate + ADP <=> Thiamin triphosphate + AMP (R11319, EC 2.7.4.3). Catalysed by adenylate kinase: A3L14_02600, A3L14_03030, A3L14_06670.

Name of this pathway: Thiamine metabolism - Thermococcus thioreducens
KEGG pathway ttd00730
Class: Metabolism > Metabolism of cofactors and vitamins

Modules complete in this genome
Thiamine biosynthesis, archaea, AIR (+ NAD+) => TMP/TPP (M00896)
Thiamine salvage pathway, HMP/HET => TMP (M00899)
